MapMan bin: RNA processing > RNA homeostasis > Exosome complex
Species: Glycine max
Database: MapMan bin assignment (MapMan store resource 533)
Identifier: 16.4.2
Parent bin: RNA processing > RNA homeostasis
Child terms with annotated genes: RNA processing > RNA homeostasis > Exosome complex > EXO9 core complex (25); RNA processing > RNA homeostasis > Exosome complex > associated co-factor activities (28)

RNA processing > RNA homeostasis > Exosome complex > EXO9 core complex (25):
glyma.02g089800 glyma.03g149700 glyma.14g004400 glyma.14g108100 glyma.17g169500 glyma.17g181200 LOC100776087 LOC100776358 LOC100778661 LOC100780196 LOC100782953 LOC100791930 LOC100796154 LOC100801484 LOC100802751 LOC100806953 LOC100809857 LOC100809941 LOC100812139 LOC100812232 LOC100815140 LOC100816271 LOC100818134 LOC100818324 LOC100819105

RNA processing > RNA homeostasis > Exosome complex > associated co-factor activities (28):
LOC100801724 LOC100791764 LOC100790093 glyma.05g079600 glyma.19g043900 glyma.13g277700 LOC100798594 LOC100804872 LOC100782456 LOC100788432 glyma.05g221200 LOC100788859 LOC100775274 LOC100791485 LOC100819332 glyma.12g098700 LOC102660628 LOC100527170 LOC100784532 LOC100805423 LOC100806652 LOC100815329 LOC100779830 LOC100803118 LOC100785694
LOC100802468 LOC100790793 LOC100804792
